One subsystem of Gut microbiome atlas model msp_0235, a genome-scale metabolic model of unclassified Bacteroides (metagenomic species pangenome msp_0235): 11 reactions.
The model file names no subsystems; reactions are grouped by the subsystem or pathway that their identifiers have in BiGG, VMH, KEGG or MetaCyc, so a group may be only a fragment of its pathway.

reaction | equation | compartment | EC | gene rule | PMID
Butanoyl-CoA:orthophosphate butanoyltransferase | Phosphate + H+ + Butyryl-CoA ⇌ CoA + Butanoylphosphate | cytosol | 2.3.1.19 | - | -
ATP:butyrate 1-phosphotransferase | ADP + Butanoylphosphate → ATP + H+ + Butyrate | cytosol | 2.7.2.7 | - | -
4-Hydroxybutanoate:NAD+ oxidoreductase | NADH + H+ + 4-Oxobutanoate → NAD + 4-Hydroxybutanoate | cytosol | 1.1.1.61 | - | -
acetyl-CoA: 4-hydroxybutanoate CoA transferase | Acetyl-CoA + 4-Hydroxybutanoate ⇌ Acetate + 4-Hydroxybutyryl-CoA | cytosol | 2.8.3.- | - | -
(E)-Glutaconate CoA-transferase | Acetyl-CoA + 2-Hydroxyglutarate ⇌ Acetate + 2-Hydroxyglutaryl-CoA | cytosol | 2.8.3.12 | - | -
4-hydroxybutyryl-CoA dehydratase | 4-Hydroxybutyryl-CoA ⇌ H2O + 3-Butenoyl-CoA | cytosol | 4.2.1.120 | - | -
Vinylacetyl-CoA delta3-delta2-isomerase | 3-Butenoyl-CoA ⇌ Crotonyl-CoA | cytosol | 5.3.3.3 | - | -
(S,S)-Butane-2,3-diol:NAD+ oxidoreductase | NADH + H+ + ACTN → NAD + (S,S)-2,3-Butanediol | cytosol | 1.1.1.76 | - | -
rxn02527 | NADH + H+ + Butanal → NAD + n-Butanol | cytosol | 1.1.1.- | - | -
rxn02528 | NADPH + H+ + Butanal ⇌ NADP + n-Butanol | cytosol | 1.1.1.- | - | -
3-Butyn-1-al:NAD+ oxidoreductase | H2O + NAD + 3-Butyn-1-al → NADH + 2 H+ + 3-Butynoate | cytosol | 1.2.1.3 | - | -

Subsystem: Butanoate metabolism